GMP biosynthesis in Aquirufa rosea

Class: Purine metabolism. Proteins placed by automatic annotation (unreviewed entries).

Sub-pathway: GMP from XMP (L-Gln route)
Step 1 of 1: GMP synthase (glutamine-hydrolyzing) (EC 6.3.5.2). Genes: guaA (ESB04_10105, A0A4Q1BY28)
  XMP + L-glutamine + ATP + H2O = GMP + L-glutamate + AMP + diphosphate + 2 H(+) [RHEA:11680]
